A KEGG organism pathway
Organism: Pseudemcibacter aquimaris (Prokaryotes > Bacteria > Alphaproteobacteria > Pseudemcibacter)
Genes are placed on KEGG's reference pathway by orthology. The organism may not use every step.

Reaction sequence 1:
1. 3-Phospho-D-glycerate => 3-Phosphonooxypyruvate. 3-Phospho-D-glycerate + NAD+ <=> 3-Phosphonooxypyruvate + NADH + H+ (R01513, EC 1.1.1.95). Catalysed by D-3-phosphoglycerate dehydrogenase / 2-oxoglutarate reductase: serA (KW060_01510), KW060_09155.
2. 3-Phosphonooxypyruvate => O-Phospho-L-serine. O-Phospho-L-serine + 2-Oxoglutarate <=> 3-Phosphonooxypyruvate + L-Glutamate (R04173, EC 2.6.1.52). Catalysed by phosphoserine aminotransferase: KW060_01505.
3. O-Phospho-L-serine => L-Serine. O-Phospho-L-serine + H2O <=> L-Serine + Orthophosphate (R00582, EC 3.1.3.3). Catalysed by phosphoserine phosphatase: serB (KW060_10300).

Reaction sequence 2 (genes listed for only part of it):
1. Glycine => L-Serine. 5,10-Methylenetetrahydrofolate + Glycine + H2O <=> Tetrahydrofolate + L-Serine (R00945, EC 2.1.2.1). Catalysed by glycine hydroxymethyltransferase: KW060_03995.
2. L-Serine => Hydroxypyruvate. L-Serine + Glyoxylate <=> Hydroxypyruvate + Glycine (R00588, EC 2.6.1.45). Catalysed by alanine-glyoxylate transaminase / serine-glyoxylate transaminase / serine-pyruvate transaminase: KW060_03335.
3. Hydroxypyruvate => D-Glycerate. Reaction R01388. No gene is listed for this step.
4. D-Glycerate => 2-Phospho-D-glycerate. D-Glycerate + ATP <=> 2-Phospho-D-glycerate + ADP (R08572, EC 2.7.1.165). Catalysed by glycerate 2-kinase: KW060_04940.
5. 2-Phospho-D-glycerate <=> Phosphoenolpyruvate. 2-Phospho-D-glycerate <=> Phosphoenolpyruvate + H2O (R00658, EC 4.2.1.11). Catalysed by enolase 1/2/3: eno (KW060_08690).
6. Phosphoenolpyruvate => Oxaloacetate. Reaction R00345. No gene is listed for this step.
7. Oxaloacetate => (S)-Malate. (S)-Malate + NAD+ <=> Oxaloacetate + NADH + H+ (R00342, EC 1.1.1.37). Catalysed by malate dehydrogenase: mdh (KW060_14685).
8. (S)-Malate => L-Malyl-CoA. Reaction R01256. No gene is listed for this step.
9. L-Malyl-CoA => Glyoxylate. Reaction R00473. No gene is listed for this step.
10. Glyoxylate => Glycine. Reaction R00588 (KW060_03335), as in step 2 of reaction sequence 2.

Reaction sequence 3 (genes listed for only part of it):
1. D-Ribulose 5-phosphate + Formaldehyde => D-arabino-Hex-3-ulose 6-phosphate. Reaction R05338. No gene is listed for this step.
2. D-arabino-Hex-3-ulose 6-phosphate => D-Fructose 6-phosphate. Reaction R05339. No gene is listed for this step.
3. D-Fructose 6-phosphate => D-Fructose 1,6-bisphosphate. ATP + D-Fructose 6-phosphate <=> ADP + D-Fructose 1,6-bisphosphate (R00756, EC 2.7.1.11). Catalysed by ATP-dependent phosphofructokinase / diphosphate-dependent phosphofructokinase: KW060_14735.
4. D-Fructose 1,6-bisphosphate <=> D-Glyceraldehyde 3-phosphate. D-Fructose 1,6-bisphosphate <=> Glycerone phosphate + D-Glyceraldehyde 3-phosphate (R01068, EC 4.1.2.13). Catalysed by fructose-bisphosphate aldolase, class II: fbaA (KW060_03235).

Further reactions:
* Acetate <=> Acetyl-CoA. ATP + Acetate + CoA <=> AMP + Diphosphate + Acetyl-CoA (R00235, EC 6.2.1.1). Catalysed by acetyl-CoA synthetase: acs (KW060_01155).
* (2R)-3-Sulfolactate => 3-Sulfopyruvate. (2R)-3-Sulfolactate + NAD+ <=> 3-Sulfopyruvate + NADH + H+ (R07136, EC 1.1.1.37). Catalysed by malate dehydrogenase: mdh.
* D-Fructose 1,6-bisphosphate => D-Fructose 6-phosphate. D-Fructose 1,6-bisphosphate + H2O <=> D-Fructose 6-phosphate + Orthophosphate (R00762, EC 3.1.3.11). Catalysed by fructose-1,6-bisphosphatase II / sedoheptulose-1,7-bisphosphatase: glpX (KW060_03735).
* L-Serine => 5,10-Methylenetetrahydromethanopterin. L-Serine + 5,6,7,8-Tetrahydromethanopterin <=> 5,10-Methylenetetrahydromethanopterin + Glycine + H2O (R09099, EC 2.1.2.1). Catalysed by glycine hydroxymethyltransferase: KW060_03995.
* 2-Phospho-D-glycerate <=> 3-Phospho-D-glycerate (R01518, EC 5.4.2.12). Catalysed by 2,3-bisphosphoglycerate-independent phosphoglycerate mutase: gpmI (KW060_14535).
* Formate => CO2. Formate + NAD+ <=> H+ + CO2 + NADH (R00519, EC 1.17.1.9). Catalysed by formate dehydrogenase major subunit: fdhF (KW060_14825); formate dehydrogenase iron-sulfur subunit: KW060_14830; formate dehydrogenase subunit gamma: KW060_14835.
* S-(Hydroxymethyl)glutathione => S-Formylglutathione. S-(Hydroxymethyl)glutathione + NAD+ <=> S-Formylglutathione + NADH + H+ (R06983, EC 1.1.1.284). Catalysed by S-(hydroxymethyl)glutathione dehydrogenase / alcohol dehydrogenase: KW060_14845.
* S-Formylglutathione => Formate. S-Formylglutathione + H2O <=> Formate + Glutathione (R00527, EC 3.1.2.12). Catalysed by S-formylglutathione hydrolase: fghA (KW060_14840).

This pathway is Methane metabolism - Pseudemcibacter aquimaris.
KEGG pathway paqi00680
Class: Metabolism > Energy metabolism

Modules complete in this genome:
* Serine biosynthesis, glycerate-3P => serine (M00020)
